A KEGG organism pathway
Organism: Sodalis glossinidius (Prokaryotes > Bacteria > Enterobacteria > Sodalis)
Derived from the reference map by orthology, which does not show that the pathway is active here.

Interactions and regulation (reference wiring, genes placed by orthology)
  Magnesium cation is linked to SG1081 [phoQ] (relation type not given).
  SG1081 [phoQ] activates SG1082 [phoP] by phosphorylation.
  Polymyxin B is linked to SG1081 [phoQ] (relation type not given).
  Potassium cation is linked to SG2318 [envZ] (relation type not given).
  SG2318 [envZ] activates SG2319 [ompR] by phosphorylation.
  SG2319 [ompR] induces expression of SG1578 [ompC] and SG1007 [ompF].
  SG2181 [cpxA] activates SG2180 [cpxR] by phosphorylation.
  SG2180 [cpxR] induces expression of SG0505 [degP].
  D-Glucose is linked to the complex of SG1581 [rcsC] + SG1918 [rcsF] (relation type not given).
  The complex of SG1581 [rcsC] + SG1918 [rcsF] activates SG1579 [rcsD] by phosphorylation.
  SG1579 [rcsD] activates the complex of SG1239 [rcsA]/SG2137 [rcsA] + SG1580 [rcsB] by phosphorylation.
  SG0539 [csrA] induces expression of SG0508 [barA].
  SG0508 [barA] activates SG1170 [uvrY] by phosphorylation.
  Fe3+ is linked to SG0960 [basS] (relation type not given).
  SG0960 [basS] activates SG0959 [basR] by phosphorylation.
  SG0959 [basR] induces expression of SG1845 [arnB].
  Copper is linked to SG1537 [cusS] (relation type not given).
  SG1537 [cusS] activates SG1536 [cusR] by phosphorylation.
  Ubiquinone/Menaquinone/2-Demethylmenaquinone inhibits SG0220 [arcB].
  SG0220 [arcB] activates SG0403 [arcA] by phosphorylation.
  SG0328 [kdpE] induces expression of SG0327 [kdpC].
  SG1945 [glnD] activates SG1776 [glnB].
  SG1776 [glnB] activates SG2231 [glnL].
  SG2231 [glnL] activates SG2232 [glnG] by phosphorylation.
  SG2232 [glnG] induces expression of SG1902 [glnA]/SG2230 [glnA].
  Nitrogen is linked to SG2231 [glnL] (relation type not given).
  SG2066 [cheW] activates SG2065 [cheB] by phosphorylation.
  SG1280 [ssrA] activates SG1279 [ssrB] by phosphorylation.
  SG1279 [ssrB] induces expression of SG1280 [ssrA] and SG1279 [ssrB].
  SG0028 [flgM]/SG2061 [flgM] inhibits SG0059 [fliA].

Genes
  SG2418: putative phosphate ABC transporter periplasmic component [K02040]
  SG1081: two-component sensor kinase [K07637; EC 2.7.13.3]
  SG1082: two-component response regulator protein [K07660]
  SG2318: two-component sensor kinase [K07638; EC 2.7.13.3]
  SG2319: two-component regulatory protein [K07659]
  SG1578: outer membrane protein [K09475]
  SG1007: outer membrane protein F [K09476]
  SG2181: two-component sensor kinase [K07640; EC 2.7.13.3]
  SG2180: two-component response regulator [K07662]
  SG0505: global stress requirement protein GsrA [K04771; EC 3.4.21.107]
  SG2093: putative efflux transport protein [K07799]
  SG0960: two-component system sensor kinase [K07643; EC 2.7.13.3]
  SG0959: two-component system response regulator [K07771]
  SG1845: conserved hypothteical protein [K07806; EC 2.6.1.87]
  SG1537: putative two-component sensor protein [K07644; EC 2.7.13.3]
  SG1536: putative two-component regulator protein [K07665]
  SG0021: flagellar transcriptional activator FlhD [K02403]
  SG2068: flagellar transcriptional activator FlhD [K02403]
  SG0022: flagellar transcriptional activator FlhC [K02402]
  SG2067: flagellar transcriptional activator FlhC [K02402]
  SG0058: flagellin FliC [K02406]
  SG0059: RNA polymerase sigma factor for flagellar operon FliA [K02405]
  SG0023: chemotaxis protein MotA [K02556]
  SG0328: KDP operon transcriptional regulatory protein [K07667]
  SG0327: potassium-transporting ATPase C chain [K01548]
  SG0220: aerobic respiration sensor-response protein [K07648; EC 2.7.13.3]
  SG0403: aerobic respiration control protein [K07773]
  SG0001: chromosomal replication initiator protein DnaA [K02313]
  SG0967: NAD-linked malate dehydrogenase [K00027; EC 1.1.1.38]
  SG1547: putative fumarate reductase iron-sulfur protein subunit [K00245; EC 1.3.5.1]
  SG1548: putative fumarate reductase subunit D [K00247]
  SG1918: putative lipoprotein [K06080]
  SG1581: capsular synthesis sensor protein RcsC [K07677; EC 2.7.13.3]
  SG1579: putative two-component sensor protein [K07676; EC 2.7.13.3]
  SG1239: colanic acid capsular biosynthesis activation protein A [K07781]
  SG2137: putative colanic acid capsular biosynthesis activation protein [K07781]
  SG1580: capsular synthesis regulator component B [K07687]
  SG0508: two-component regulatory protein [K07678; EC 2.7.13.3]
  SG1170: transcription regulator [K07689]
  SG0539: carbon storage regulator [K03563]
  SG1527: conserved hypothetical protein [K27078]
  SG1528: hypothetical protein [K27078]
  SG1945: protein-PII uridylyltransferase [K00990; EC 2.7.7.59]
  SG1776: nitrogen regulatory protein P-II [K04751]
  SG2231: two-component nitrogen regulation protein [K07708; EC 2.7.13.3]
  SG2232: two-component nitrogen regulation protein [K07712]
  SG1902: putative glutamine synthase III [K01915; EC 6.3.1.2]
  SG2230: glutamine synthase [K01915; EC 6.3.1.2]
  SG0199: RNA polymerase sigma-54 factor RpoN [K03092]
  SG1777: putative two-component transcriptional regulator [K07715]
  SG2066: chemotaxis protein CheW [K03408]
  SG2065: response regulator for chemotaxis [K03412; EC 3.1.1.61, 3.5.1.44]
  SG1280: putative two-component sensor kinase [K14978]
  SG1279: putative two-component response regulator [K14979]
  SG0805: glutamate-aspartate ABC transporter ATP-binding component GltL [K10004; EC 7.4.2.1]
  SG0806: glutamate-aspartate ABC transporter periplasmic component GltI [K10001]
  SG2301: cAMP-regulatory protein [K10914]
  SG0880: cytochrome d ubiquinol oxidase subunit I [K00425; EC 7.1.1.7]
  SG0881: cytochrome d ubiquinol oxidase subunit II [K00426; EC 7.1.1.7]
  SG0266: outer membrane protein TolC precursor [K12340]
  SG0978: amylovoran export outer membrane protein AmsH [K01991]
  SG0979: putative tyrosine-phosphatase [K25307; EC 3.1.3.48]
  SG0980: putative tyrosine-protein kinase [K16692; EC 2.7.10.3]
  SG2383: UDP-N-acetylglucosamine 2-epimerase [K01791; EC 5.1.3.14]
  SG2382: UDP-N-acetyl-D-mannosaminuronic acid dehydrogenase [K02472; EC 1.1.1.336]
  SG0028: negative regulator of flagellin synthesis FlgM [K02398]
  SG2061: negative regulator of flagellin synthesis FlgM [K02398]

This pathway is Two-component system - Sodalis glossinidius.
KEGG pathway sgl02020
Class: Environmental Information Processing > Signal transduction
